Melibiose degradation in Fragaria vesca

Organism: Fragaria vesca. PlantSEED functional roles with their genes and reactions; genes were assigned by protein similarity to curated Arabidopsis enzymes.

Alpha-galactosidase (EC 3.2.1.22)
  genes: mrna12197.1-v1.0-hybrid, mrna27498.1-v1.0-hybrid, mrna00767.1-v1.0-hybrid, mrna21333.1-v1.0-hybrid
  H2O + Melibiose <=> beta-D-Glucose + alpha-D-Galactose

Class: Carbohydrates

MetaCyc pathways covered: melibiose degradation